Lipoprotein biosynthesis (signal peptide cleavage) in Clostridium thermosuccinogenes

Class: Protein modification. Proteins placed by automatic annotation (unreviewed entries).

Other members. Genes: lspA (CDQ84_05105, A0A2K2FPB1)
